Maturity onset diabetes of the young - Dasypus novemcinctus (nine-banded armadillo)
KEGG pathway dnm04950
Organism: Dasypus novemcinctus (nine-banded armadillo) (Eukaryotes > Animals > Mammals > other Eutheria)
Derived from the reference map by orthology, which does not show that the pathway is active here.
Class: Human Diseases > Endocrine and metabolic disease

[Interactions and regulation (reference wiring, genes placed by orthology)]
- HHEX acts indirectly on PDX1.
- PDX1 induces expression of NR5A2.
- MNX1 acts indirectly on PDX1.
- ONECUT1 induces expression of PDX1.
- ONECUT1 induces expression of HNF1B and NEUROG3.
- NEUROG3 induces expression of NKX2-2, PAX6, PAX4 and NEUROD1.
- NKX2-2 acts indirectly on NKX6-1.
- HES1 inhibits NEUROG3.
- FOXA2 induces expression of PDX1.
- PDX1 induces expression of NKX6-1 and HNF4A.
- HNF4A induces expression of PKLR and SLC2A2 group (SLC2A2, 101412484 [SLC2A2], 101415775 [SLC2A2], 101420912 [SLC2A2], 101422600 [SLC2A2], 101426792 [SLC2A2], 101427108 [SLC2A2], 101433314 [SLC2A2], 101435288 [SLC2A2], 101441311 [SLC2A2], 101442210 [SLC2A2], 101443104 [SLC2A2], 101443849 [SLC2A2], 101444965 [SLC2A2], 101447085 [SLC2A2]).
- MAFA induces expression of PDX1.
- PAX6 induces expression of PDX1, IAPP and GCK.
- HNF1A induces expression of HNF4A, HNF4G and FOXA3.
- NKX2-2 induces expression of GCK and IAPP.
- NEUROD1 induces expression of GCK and IAPP.

[Genes]
- HES1 (101447133): LOW QUALITY PROTEIN: transcription factor HES-1 [K06054]
- HNF4A (101421026): hepatocyte nuclear factor 4-alpha isoform X1 [K07292]
- 101412484: LOW QUALITY PROTEIN: solute carrier family 2, facilitated glucose transporter member 2-like [K07593]
- 101415775: LOW QUALITY PROTEIN: solute carrier family 2, facilitated glucose transporter member 2-like [K07593]
- 101420912: solute carrier family 2, facilitated glucose transporter member 2-like [K07593]
- 101422600: LOW QUALITY PROTEIN: solute carrier family 2, facilitated glucose transporter member 2-like [K07593]
- 101426792: LOW QUALITY PROTEIN: solute carrier family 2, facilitated glucose transporter member 2-like [K07593]
- 101427108: solute carrier family 2, facilitated glucose transporter member 2-like [K07593]
- 101433314: LOW QUALITY PROTEIN: solute carrier family 2, facilitated glucose transporter member 2-like [K07593]
- 101435288: solute carrier family 2, facilitated glucose transporter member 2-like [K07593]
- SLC2A2 (101439289): solute carrier family 2, facilitated glucose transporter member 2 isoform X1 [K07593]
- 101441311: LOW QUALITY PROTEIN: solute carrier family 2, facilitated glucose transporter member 2-like [K07593]
- 101442210: solute carrier family 2, facilitated glucose transporter member 2-like [K07593]
- 101443104: solute carrier family 2, facilitated glucose transporter member 2-like isoform X1 [K07593]
- 101443849: LOW QUALITY PROTEIN: solute carrier family 2, facilitated glucose transporter member 2-like [K07593]
- 101444965: solute carrier family 2, facilitated glucose transporter member 2-like [K07593]
- 101447085: solute carrier family 2, facilitated glucose transporter member 2-like [K07593]
- PDX1 (101432986): pancreas/duodenum homeobox protein 1 [K07594]
- MAFA (101443589): transcription factor MafA [K07595]
- HHEX (101432630): hematopoietically-expressed homeobox protein HHEX [K08024]
- MNX1 (101444403): motor neuron and pancreas homeobox protein 1 [K08025]
- ONECUT1 (101419708): hepatocyte nuclear factor 6 [K08026]
- NR5A2 (101441157): nuclear receptor subfamily 5 group A member 2 isoform X1 [K08027]
- NEUROG3 (101442419): neurogenin-3 [K08028]
- NKX2-2 (101430111): homeobox protein Nkx-2.2 [K08029]
- NKX6-1 (101412170): homeobox protein Nkx-6.1 [K08030]
- PAX6 (101438315): paired box protein Pax-6 isoform X1 [K08031]
- PAX4 (101425765): paired box protein Pax-4 [K08032]
- NEUROD1 (101440294): neurogenic differentiation factor 1 [K08033]
- HNF1B (101445350): hepatocyte nuclear factor 1-beta isoform X3 [K08034]
- FOXA2 (101432699): hepatocyte nuclear factor 3-beta isoform X1 [K08035]
- HNF1A (101422448): hepatocyte nuclear factor 1-alpha isoform X2 [K08036]
- HNF4G (101433409): hepatocyte nuclear factor 4-gamma isoform X1 [K08037]
- FOXA3 (101437027): hepatocyte nuclear factor 3-gamma [K08038]
- IAPP (101430771): islet amyloid polypeptide [K08039]
- BHLHA15 (101424787): LOW QUALITY PROTEIN: class A basic helix-loop-helix protein 15 [K08040]
- PKLR (101436765): pyruvate kinase PKLR [K12406; EC 2.7.1.40]
- GCK (101429195): glucokinase [K12407; EC 2.7.1.2]
- RFX6 (101444822): DNA-binding protein RFX6 [K19521]
